Glycine, serine, alanine, and threonine metabolism in Enterobacter cancerogenus ATCC 35316
Subsystem of AGORA2 Enterobacter cancerogenus ATCC 35316, a genome-scale metabolic model of Enterobacter cancerogenus ATCC 35316, version 2.01. It holds 24 reactions and 30 genes.

1. aspartate kinase, irreversible (ASPKi)
   L-aspartate + ATP -> 4-Phospho-L-aspartate + ADP  (cytosol)
   Genes: 500639.8.2481.peg or 500639.8.2484.peg or 500639.8.4116.peg or 500639.8.523.peg

2. aspartate-semialdehyde dehydrogenase (ASAD), EC 1.2.1.11
   L-Aspartate 4-semialdehyde + Nicotinamide adenine dinucleotide phosphate + hydrogenphosphate <-> 4-Phospho-L-aspartate + proton + Nicotinamide adenine dinucleotide phosphate - reduced  (cytosol)
   Genes: 500639.8.148_2.peg or 500639.8.3052_2.peg
   MetaNetX MNXR832

3. choline dehydrogenase (CHOLD), EC 1.1.1.-, 1.1.1.1
   Choline + Nicotinamide adenine dinucleotide -> betaine aldehyde + proton + Nicotinamide adenine dinucleotide - reduced  (cytosol)
   Genes: 500639.8.peg.2114 or 500639.8.peg.77
   Rhea 33054; KEGG R08557; MetaNetX MNXR96697

4. betaine-aldehyde dehydrogenase (BETALDHx), EC 1.2.1.8
   betaine aldehyde + Water + Nicotinamide adenine dinucleotide -> glycine betaine + 2 proton + Nicotinamide adenine dinucleotide - reduced  (cytosol)
   Genes: 500639.8.peg.2115
   Rhea 15308; KEGG R02565; MetaNetX MNXR96237

5. betaine-aldehyde dehydrogenase (BETALDHy), EC 1.2.1.8
   betaine aldehyde + Water + Nicotinamide adenine dinucleotide phosphate -> glycine betaine + 2 proton + Nicotinamide adenine dinucleotide phosphate - reduced  (cytosol)
   Genes: 500639.8.peg.2115
   Rhea 30070; KEGG R02566; MetaNetX MNXR96238

6. homoserine dehydrogenase (NADH) (HSDx), EC 1.1.1.3
   L-homoserine + Nicotinamide adenine dinucleotide <-> L-Aspartate 4-semialdehyde + proton + Nicotinamide adenine dinucleotide - reduced  (cytosol)
   Genes: 500639.8.4116_1.peg or 500639.8.523_1.peg
   MetaNetX MNXR3044

7. homoserine dehydrogenase (NADPH) (HSDy), EC 1.1.1.3
   L-homoserine + Nicotinamide adenine dinucleotide phosphate <-> L-Aspartate 4-semialdehyde + proton + Nicotinamide adenine dinucleotide phosphate - reduced  (cytosol)
   Genes: 500639.8.4116.peg or 500639.8.523.peg
   MetaNetX MNXR3045

8. homoserine kinase (HSK), EC 2.7.1.39
   ATP + L-homoserine -> ADP + proton + O-phosphonato-L-homoserine(2-)  (cytosol)
   Genes: 500639.8.522_6.peg
   Rhea 13988; KEGG R01771; MetaNetX MNXR100737

9. Threonine Synthase (THRS), EC 4.2.3.1
   Water + O-phosphonato-L-homoserine(2-) -> hydrogenphosphate + L-threonine  (cytosol)
   Genes: 500639.8.521.peg
   KEGG R01466; MetaNetX MNXR104846

10. Threonine aldolase (THRAi)
   L-threonine -> Acetaldehyde + Glycine  (cytosol)
   Genes: 500639.8.723.peg

11. glycine-cleavage complex (GCCa), EC 1.4.4.2
   Glycine + proton + Lipoylprotein -> S-Aminomethyldihydrolipoylprotein + Carbon dioxide  (cytosol)
   Genes: 500639.8.peg.3463
   MetaNetX MNXR55549

12. glycine cleavage complex (GCCb), EC 2.1.2.10
   S-Aminomethyldihydrolipoylprotein + 5,6,7,8-Tetrahydrofolate -> Dihydrolipolprotein + 5,10-Methylenetetrahydrofolate + Ammonium  (cytosol)
   Genes: 500639.8.peg.3464 and 500639.8.peg.3465
   MetaNetX MNXR82977

13. glycine-cleavage complex (GCCc), EC 1.8.1.4
   Dihydrolipolprotein + Nicotinamide adenine dinucleotide -> proton + Lipoylprotein + Nicotinamide adenine dinucleotide - reduced  (cytosol)
   Genes: (500639.8.peg.3463 and 500639.8.peg.3464) or 500639.8.peg.417
   MetaNetX MNXR2572

14. Glycine Hydroxymethyltransferase, Reversible (GHMT2r), EC 2.1.2.1
   L-serine + 5,6,7,8-Tetrahydrofolate <-> Glycine + Water + 5,10-Methylenetetrahydrofolate  (cytosol)
   Genes: 500639.8.289.peg
   Rhea 15484; KEGG R00945; MetaNetX MNXR100142

15. glycine C-acetyltransferase (GLYAT), EC 2.3.1.29
   Acetyl-CoA + Glycine <-> L-2-amino-3-oxobutanoic acid + Coenzyme A  (cytosol)
   Genes: 500639.8.2690_4.peg
   MetaNetX MNXR69171

16. L-2-amino-3-oxobutanoate decarboxylation (spontaneous) (AOBUTDs), EC 1.1.1.381
   L-2-amino-3-oxobutanoic acid + proton -> ammonioacetone + Carbon dioxide  (cytosol)
   MetaNetX MNXR68366

17. Aminoacetone:Oxygen Oxidoreductase (Deaminating) (Flavin-Containing) (AACTOOR), EC 1.4.3.21, 1.4.3.4, 1.4.3.6
   ammonioacetone + Water + O2 -> Hydrogen peroxide + methylglyoxal + Ammonium  (cytosol)
   Genes: 500639.8.peg.1220
   Rhea 28189; KEGG R02529; MetaNetX MNXR95149

18. aminopropanol dehydrogenase (APPLDH), EC 1.1.1.75
   ammonioacetone + proton + Nicotinamide adenine dinucleotide - reduced -> 1-Aminopropan-2-ol + Nicotinamide adenine dinucleotide  (cytosol)

19. L-threonine dehydrogenase (THRD), EC 1.1.1.103
   Nicotinamide adenine dinucleotide + L-threonine -> L-2-amino-3-oxobutanoic acid + proton + Nicotinamide adenine dinucleotide - reduced  (cytosol)
   Genes: 500639.8.2691.peg
   MetaNetX MNXR69968

20. L-Threonine Deaminase (THRD_L), EC 4.3.1.19
   L-threonine -> 2-Oxobutanoate + Ammonium  (cytosol)
   Genes: 500639.8.3727_2.peg or 500639.8.4139_3.peg
   KEGG R00996; MetaNetX MNXR104714

21. 3-Phospho-D-glycerateNAD+ 2-oxidoreductase (PGCDr), EC 1.1.1.95
   3-Phospho-D-glycerate + Nicotinamide adenine dinucleotide <-> 3-phosphonatooxypyruvate(3-) + proton + Nicotinamide adenine dinucleotide - reduced  (cytosol)
   Genes: 500639.8.3472.peg
   MetaNetX MNXR4184

22. Phosphoserine Transaminase (PSERT), EC 2.6.1.52
   3-phosphonatooxypyruvate(3-) + L-glutamate -> 2-Oxoglutarate + O-Phospho-L-serine  (cytosol)
   Genes: 500639.8.764_2.peg
   Rhea 14332; KEGG R04173; MetaNetX MNXR103225

23. Phosphoserine Phosphatase (L-Serine) (PSP_L), EC 3.1.3.3
   Water + O-Phospho-L-serine -> hydrogenphosphate + L-serine  (cytosol)
   Genes: 500639.8.299_6.peg or 500639.8.3107_4.peg or 500639.8.540_4.peg
   Rhea 21211; KEGG R00582; MetaNetX MNXR103260

24. d_Serine deaminase (SERD_D), EC 4.3.1.18
   D-serine -> Ammonium + Pyruvate  (cytosol)
   Genes: 500639.8.peg.2578
   MetaNetX MNXR84189